A KEGG organism pathway
Organism: Rhodoferax sp. WC2427 (Prokaryotes > Bacteria > Betaproteobacteria > Rhodoferax)
Genes are placed on KEGG's reference pathway by orthology. The organism may not use every step.

Reaction sequence 1
Step 1: Choline => Betaine aldehyde. Choline + Acceptor <=> Betaine aldehyde + Reduced acceptor (R01025, EC 1.1.99.1). Catalysed by choline dehydrogenase: betA (AB3G31_18270).
Step 2: Betaine aldehyde => Betaine. Betaine aldehyde + NAD+ + H2O <=> Betaine + NADH + 2 H+ (R02565, EC 1.2.1.8). Catalysed by betaine-aldehyde dehydrogenase: betB (AB3G31_18265). Alternatively: Betaine aldehyde + NADP+ + H2O <=> Betaine + NADPH + 2 H+ (R02566, EC 1.2.1.8). Catalysed by betaine-aldehyde dehydrogenase: betB.

Reaction sequence 2 (genes listed for only part of it)
Step 1: Tetrahydrofolate <=> 5,10-Methylenetetrahydrofolate. 5,10-Methylenetetrahydrofolate + Glycine + H2O <=> Tetrahydrofolate + L-Serine (R00945, EC 2.1.2.1). Catalysed by glycine hydroxymethyltransferase: glyA (AB3G31_16435), glyA (AB3G31_18175).
Step 2: 5,10-Methylenetetrahydrofolate <=> 5,10-Methenyltetrahydrofolate. 5,10-Methylenetetrahydrofolate + NADP+ <=> 5,10-Methenyltetrahydrofolate + NADPH (R01220, EC 1.5.1.5). Catalysed by methylenetetrahydrofolate dehydrogenase (NADP+) / methenyltetrahydrofolate cyclohydrolase: folD (AB3G31_08165).
Step 3: 5,10-Methenyltetrahydrofolate <=> 10-Formyltetrahydrofolate. 5,10-Methenyltetrahydrofolate + H2O <=> 10-Formyltetrahydrofolate + H+ (R01655, EC 3.5.4.9). Catalysed by methylenetetrahydrofolate dehydrogenase (NADP+) / methenyltetrahydrofolate cyclohydrolase: folD.
Step 4: 10-Formyltetrahydrofolate <=> Tetrahydrofolate. Reaction R00943. No gene is listed for this step.

Reaction sequence 3 (genes listed for only part of it)
Step 1: L-Methionine => S-Adenosyl-L-methionine. Orthophosphate + Diphosphate + S-Adenosyl-L-methionine <=> ATP + L-Methionine + H2O (R00177, EC 2.5.1.6). Catalysed by S-adenosylmethionine synthetase: metK (AB3G31_03285).
Step 2: S-Adenosyl-L-methionine => S-Adenosyl-L-homocysteine. S-Adenosyl-L-methionine + DNA cytosine <=> S-Adenosyl-L-homocysteine + 5-Methylcytosine in DNA (R04858, EC 2.1.1.37). Catalysed by DNA (cytosine-5)-methyltransferase 1: AB3G31_03905.
Step 3: S-Adenosyl-L-homocysteine => L-Homocysteine. S-Adenosyl-L-homocysteine + H2O <=> Adenosine + L-Homocysteine (R00192, EC 3.13.2.1). Catalysed by adenosylhomocysteinase: ahcY (AB3G31_18985).
Step 4: L-Serine + L-Homocysteine => L-Cystathionine. Reaction R01290. No gene is listed for this step.

Further reactions
  5-Methyltetrahydrofolate <=> Tetrahydrofolate. 5-Methyltetrahydrofolate + L-Homocysteine <=> Tetrahydrofolate + L-Methionine (R00946, EC 2.1.1.13). Catalysed by 5-methyltetrahydrofolate--homocysteine methyltransferase: metH (AB3G31_21875), AB3G31_21900.
  Tetrahydrofolate <=> 5,10-Methylenetetrahydrofolate. [Protein]-S8-aminomethyldihydrolipoyllysine + Tetrahydrofolate <=> Dihydrolipoylprotein + 5,10-Methylenetetrahydrofolate + Ammonia (R04125, EC 2.1.2.10). Catalysed by glycine cleavage system T protein (aminomethyltransferase): gcvT (AB3G31_11355).
  5,10-Methylenetetrahydrofolate <=> Dihydrofolate. dUMP + 5,10-Methylenetetrahydrofolate <=> Dihydrofolate + dTMP (R02101, EC 2.1.1.45). Catalysed by thymidylate synthase: AB3G31_06730.
  Dihydrofolate <=> Tetrahydrofolate. Tetrahydrofolate + NAD+ <=> Dihydrofolate + NADH + H+ (R00936, EC 1.5.1.3). Catalysed by dihydrofolate reductase: AB3G31_06725.
  Dihydrofolate <=> Tetrahydrofolate. Tetrahydrofolate + NADP+ <=> Dihydrofolate + NADPH + H+ (R00939, EC 1.5.1.3). Catalysed by dihydrofolate reductase: AB3G31_06725.
  5,10-Methylenetetrahydrofolate => 5-Methyltetrahydrofolate. 5-Methyltetrahydrofolate + NAD+ <=> 5,10-Methylenetetrahydrofolate + NADH + H+ (R07168, EC 1.5.1.54). Catalysed by methylenetetrahydrofolate reductase (NADH): metF (AB3G31_18975).
  5,10-Methenyltetrahydrofolate => Folinic acid. Folinic acid <=> 5,10-Methenyltetrahydrofolate + H2O (R02300, EC 2.1.2.10). Catalysed by glycine cleavage system T protein (aminomethyltransferase): gcvT.
  Folinic acid => 5,10-Methenyltetrahydrofolate. ATP + Folinic acid + H+ <=> ADP + Orthophosphate + 5,10-Methenyltetrahydrofolate (R02301, EC 6.3.3.2). Catalysed by 5-formyltetrahydrofolate cyclo-ligase: AB3G31_18660.
  5,10-Methenyltetrahydrofolate => Tetrahydrofolate. 5'-Phosphoribosylglycinamide + 5,10-Methenyltetrahydrofolate + H2O <=> 5'-Phosphoribosyl-N-formylglycinamide + Tetrahydrofolate (R04326, EC 2.1.2.2). Catalysed by phosphoribosylglycinamide formyltransferase 1: purN (AB3G31_04915).
  10-Formyltetrahydrofolate => Tetrahydrofolate. 10-Formyltetrahydrofolate + H2O <=> Formate + Tetrahydrofolate (R00944, EC 3.5.1.10). Catalysed by formyltetrahydrofolate deformylase: purU (AB3G31_01265), purU (AB3G31_18260).
  10-Formyltetrahydrofolate <=> Tetrahydrofolate. 10-Formyltetrahydrofolate + 5'-Phosphoribosylglycinamide <=> Tetrahydrofolate + 5'-Phosphoribosyl-N-formylglycinamide (R04325, EC 2.1.2.2). Catalysed by phosphoribosylglycinamide formyltransferase 1: purN.
  10-Formyltetrahydrofolate <=> Tetrahydrofolate. 10-Formyltetrahydrofolate + 1-(5'-Phosphoribosyl)-5-amino-4-imidazolecarboxamide <=> Tetrahydrofolate + 1-(5'-Phosphoribosyl)-5-formamido-4-imidazolecarboxamide (R04560, EC 2.1.2.3). Catalysed by phosphoribosylaminoimidazolecarboxamide formyltransferase / IMP cyclohydrolase: purH (AB3G31_18350).
  L-Homocysteine => L-Methionine. S-Methyl-L-methionine + L-Homocysteine <=> 2 L-Methionine (R11063, EC 2.1.1.10). Catalysed by homocysteine S-methyltransferase: mmuM (AB3G31_09615).
  Folate => Tetrahydrofolate. Tetrahydrofolate + 2 NAD+ <=> Folate + 2 NADH + 2 H+ (R00937, EC 1.5.1.3). Catalysed by dihydrofolate reductase: AB3G31_06725.
  Folate => Tetrahydrofolate. Tetrahydrofolate + 2 NADP+ <=> Folate + 2 NADPH + 2 H+ (R00940, EC 1.5.1.3). Catalysed by dihydrofolate reductase: AB3G31_06725.
  Folate <=> Dihydrofolate. Dihydrofolate + NAD+ <=> Folate + NADH + H+ (R02235, EC 1.5.1.3). Catalysed by dihydrofolate reductase: AB3G31_06725.
  Folate <=> Dihydrofolate. Dihydrofolate + NADP+ <=> Folate + NADPH + H+ (R02236, EC 1.5.1.3). Catalysed by dihydrofolate reductase: AB3G31_06725.

Other genes on the map
  gcvP (AB3G31_11345): (GenBank) aminomethyl-transferring glycine dehydrogenase [K00281; EC 1.4.4.2]
  lpdA (AB3G31_08195): (GenBank) dihydrolipoyl dehydrogenase [K00382; EC 1.8.1.4]
  lpdA (AB3G31_14465): (GenBank) dihydrolipoyl dehydrogenase [K00382; EC 1.8.1.4]
  gcvH (AB3G31_11350): (GenBank) glycine cleavage system protein GcvH [K02437]

Name of this pathway: One carbon pool by folate - Rhodoferax sp. WC2427
KEGG pathway rhof00670
Class: Metabolism > Metabolism of cofactors and vitamins

Modules complete in this genome
  Tetrahydrofolate biosynthesis, GTP => THF (M00126)
  Betaine biosynthesis, choline => betaine (M00555)
  Glycine cleavage system (M00621)
